One subsystem of AGORA2 Bacteroides fragilis ERR1203962, a genome-scale metabolic model of Bacteroides fragilis ERR1203962, version 2.01: 249 reactions.

1. meso-2,6-Diaminoheptanedioate diffusion extracellular to periplasm
   meso-2,6-Diaminoheptanedioate [extracellular space] <=> meso-2,6-Diaminoheptanedioate [periplasm]

2. meso-2,6-Diaminoheptanedioate transport via proton symport, reversible, periplasmatic
   meso-2,6-Diaminoheptanedioate [periplasm] + H+ [periplasm] <=> meso-2,6-Diaminoheptanedioate [cytosol] + H+ [cytosol]

3. 2-Oxobutanoate diffusion extracellular to periplasm
   2-Oxobutanoate [extracellular space] <=> 2-Oxobutanoate [periplasm]

4. 2-Oxobutanoate transport via proton symport, reversible, periplasmatic
   2-Oxobutanoate [periplasm] + H+ [periplasm] <=> 2-Oxobutanoate [cytosol] + H+ [cytosol]

5. 4-Aminobutanoate diffusion extracellular to periplasm
   4-Aminobutanoate [extracellular space] <=> 4-Aminobutanoate [periplasm]

6. Transport of 4-Aminobutyrate  via Proton Symport, Reversible, periplasmatic
   4-Aminobutanoate [periplasm] + H+ [periplasm] <=> 4-Aminobutanoate [cytosol] + H+ [cytosol]

7. 7-Dehydrochenodeoxycholate diffusion extracellular to periplasm
   7-Dehydrochenodeoxycholate [extracellular space] <=> 7-Dehydrochenodeoxycholate [periplasm]

8. 3alpha,12alpha-Dihydroxy-7-oxo-5beta-cholanate diffusion extracellular to periplasm
   3alpha,12alpha-Dihydroxy-7-oxo-5beta-cholanate [extracellular space] <=> 3alpha,12alpha-Dihydroxy-7-oxo-5beta-cholanate [periplasm]

9. Bile acid transport, 7-Dehydrocholate, periplasmatic
   3alpha,12alpha-Dihydroxy-7-oxo-5beta-cholanate [periplasm] + H+ [periplasm] <=> 3alpha,12alpha-Dihydroxy-7-oxo-5beta-cholanate [cytosol] + H+ [cytosol]

10. N-acetylneuraminate diffusion extracellular to periplasm
   N-acetylneuraminate [extracellular space] <=> N-acetylneuraminate [periplasm]

11. N-acetylneuraminic acid uptake via ABC transporter, periplasmatic
   N-acetylneuraminate [periplasm] + ATP [cytosol] + H2O [cytosol] => N-acetylneuraminate [cytosol] + ADP [cytosol] + H+ [cytosol] + phosphate [cytosol]

12. acetate diffusion extracellular to periplasm
   Acetate [extracellular space] <=> Acetate [periplasm]

13. acetate transporter, periplasmatic
   Acetate [periplasm] <=> Acetate [cytosol]

14. Adenine diffusion extracellular to periplasm
   Adenine [extracellular space] <=> Adenine [periplasm]

15. Adenosine diffusion extracellular to periplasm
   Adenosine [extracellular space] <=> Adenosine [periplasm]

16. Adenosine Transport Cnt3, periplasmatic
   Adenosine [periplasm] + H+ [periplasm] <=> Adenosine [cytosol] + H+ [cytosol]

17. Adenosylcobalamin diffusion extracellular to periplasm
   Adenosylcobalamin [extracellular space] <=> Adenosylcobalamin [periplasm]

18. Adenosylcobalamin transport via ABC system, periplasmatic
   Adenosylcobalamin [periplasm] + ATP [cytosol] + H2O [cytosol] => Adenosylcobalamin [cytosol] + ADP [cytosol] + H+ [cytosol] + phosphate [cytosol]

19. L-alanine diffusion extracellular to periplasm
   L-alanine [extracellular space] <=> L-alanine [periplasm]

20. L-Alanine Reversible Transport via Proton Symport, periplasmatic
   L-alanine [periplasm] + H+ [periplasm] <=> L-alanine [cytosol] + H+ [cytosol]

21. Amylopectin, 900 repeat units diffusion extracellular to periplasm
   Amylopectin, 900 repeat units [extracellular space] <=> Amylopectin, 900 repeat units [periplasm]

22. amylose (n=300 repeat units, alpha-1,4-glc) diffusion extracellular to periplasm
   amylose (n=300 repeat units, alpha-1,4-glc) [extracellular space] <=> amylose (n=300 repeat units, alpha-1,4-glc) [periplasm]

23. Arabinoxylan, 30 xyl_D, 18 arab_L, 3 gal, 3 glc_D diffusion extracellular to periplasm
   Arabinoxylan [extracellular space] <=> Arabinoxylan [periplasm]

24. Arabinotriose diffusion extracellular to periplasm
   Arabinotriose [extracellular space] <=> Arabinotriose [periplasm]

25. L-arabinose diffusion extracellular to periplasm
   L-arabinose [extracellular space] <=> L-arabinose [periplasm]

26. L-arabinose transport via ABC system, periplasmatic, EC 3.6.3.17
   L-arabinose [periplasm] + ATP [cytosol] + H2O [cytosol] => ADP [cytosol] + L-arabinose [cytosol] + H+ [cytosol] + phosphate [cytosol]

27. L-arabinose transport via proton symport, periplasmatic
   L-arabinose [periplasm] + H+ [periplasm] <=> L-arabinose [cytosol] + H+ [cytosol]

28. L-arginine diffusion extracellular to periplasm
   L-arginine [extracellular space] <=> L-arginine [periplasm]

29. L arginine transport in via proton symport, periplasmatic
   L-arginine [periplasm] + H+ [periplasm] => L-arginine [cytosol] + H+ [cytosol]

30. Arsenobetaine diffusion extracellular to periplasm
   Arsenobetaine [extracellular space] <=> Arsenobetaine [periplasm]

31. arsenobetaine transport in via ABC system, periplasmatic
   Arsenobetaine [periplasm] + ATP [cytosol] + H2O [cytosol] => ADP [cytosol] + Arsenobetaine [cytosol] + H+ [cytosol] + phosphate [cytosol]

32. Benzamide transport via proton symport, periplasm
   Benzamide [periplasm] + H+ [periplasm] <=> Benzamide [cytosol] + H+ [cytosol]

33. beta-glucuronidase reaction product export Benzoate, periplasmatic
   benzoate [cytosol] => benzoate [periplasm]

34. benzoate diffusion extracellular to periplasm
   benzoate [extracellular space] <=> benzoate [periplasm]

35. chenodeoxycholate diffusion extracellular to periplasm
   chenodeoxycholate [extracellular space] <=> chenodeoxycholate [periplasm]

36. Bile acid transport, chenodeoxycholate, periplasmatic
   chenodeoxycholate [periplasm] + H+ [periplasm] <=> chenodeoxycholate [cytosol] + H+ [cytosol]

37. calcium(2+) diffusion extracellular to periplasm, EC 3.6.3.8
   calcium(2+) [extracellular space] <=> calcium(2+) [periplasm]

38. Calcium transport via proton antiport, irreversible, periplasmatic
   calcium(2+) [periplasm] + H+ [cytosol] => calcium(2+) [cytosol] + H+ [periplasm]

39. Cob(I)alamin diffusion extracellular to periplasm
   Cob(I)alamin [extracellular space] <=> Cob(I)alamin [periplasm]

40. Cob(1)alamin transport via ABC system, periplasmatic, EC 3.6.3.33
   ATP [cytosol] + Cob(I)alamin [periplasm] + H2O [cytosol] => ADP [cytosol] + Cob(I)alamin [cytosol] + H+ [cytosol] + phosphate [cytosol]

41. Cob(II)alamin diffusion extracellular to periplasm
   Cob(II)alamin [extracellular space] <=> Cob(II)alamin [periplasm]

42. Cob(II)alamin transport via ABC system, periplasmatic
   ATP [cytosol] + Cob(II)alamin [periplasm] + H2O [cytosol] => ADP [cytosol] + Cob(II)alamin [cytosol] + H+ [cytosol] + phosphate [cytosol]

43. cadmium transport out via ABC system, periplasmatic
   ATP [cytosol] + Cadmium [cytosol] + H2O [cytosol] => ADP [cytosol] + Cadmium [periplasm] + H+ [cytosol] + phosphate [cytosol]

44. cadmium transport out via antiport, reversible, periplasmatic
   Cadmium [cytosol] + H+ [periplasm] + potassium [periplasm] <=> Cadmium [periplasm] + H+ [cytosol] + potassium [cytosol]

45. Cadmium diffusion extracellular to periplasm
   Cadmium [extracellular space] <=> Cadmium [periplasm]

46. potassium transport via uniport reversible (facilitated diffusion), periplasmatic
   potassium [periplasm] <=> potassium [cytosol]

47. potassium proton antiporter irreversible, periplasmatic
   H+ [periplasm] + potassium [cytosol] => H+ [cytosol] + potassium [periplasm]

48. potassium diffusion extracellular to periplasm
   potassium [extracellular space] <=> potassium [periplasm]

49. ZN2t4, periplasmatic
   H+ [periplasm] + potassium [periplasm] + Zinc [cytosol] <=> H+ [cytosol] + potassium [cytosol] + Zinc [periplasm]

50. Zinc diffusion extracellular to periplasm
   Zinc [extracellular space] <=> Zinc [periplasm]

51. zinc transport via ABC system, periplasmatic, EC 3.6.3.5
   ATP [cytosol] + H2O [cytosol] + Zinc [periplasm] => ADP [cytosol] + H+ [cytosol] + phosphate [cytosol] + Zinc [cytosol]

52. Cholate diffusion extracellular to periplasm
   Cholate [extracellular space] <=> Cholate [periplasm]

53. Bile acid transport, cholate, periplasmatic
   Cholate [periplasm] + H+ [periplasm] <=> Cholate [cytosol] + H+ [cytosol]

54. Citrate diffusion extracellular to periplasm
   Citrate [extracellular space] <=> Citrate [periplasm]

55. iron (III) dicitrate transport via ABC system, periplasmatic
   ATP [cytosol] + 2 Citrate [periplasm] + Fe3+ [periplasm] + H2O [cytosol] => ADP [cytosol] + 2 Citrate [cytosol] + Fe3+ [cytosol] + H+ [cytosol] + phosphate [cytosol]

56. Chloride diffusion extracellular to periplasm
   Chloride [extracellular space] <=> Chloride [periplasm]

57. Major Facilitator(MFS) TCDB:2.A.1.14.6, periplasmatic
   Chloride [periplasm] <=> Chloride [cytosol]

58. carbon dioxide diffusion extracellular to periplasm
   CO2 [extracellular space] <=> CO2 [periplasm]

59. CO2 Transporter via Diffusion, periplasmatic
   CO2 [periplasm] <=> CO2 [cytosol]

60. Co2+ diffusion extracellular to periplasm
   Co2+ [extracellular space] <=> Co2+ [periplasm]

61. cobalt transport in/out via permease (no H+), periplasmatic
   Co2+ [cytosol] <=> Co2+ [periplasm]

62. chromate transport out via proton antiport, periplasmatic
   chromate [cytosol] + H+ [periplasm] <=> chromate [periplasm] + H+ [cytosol]

63. chromate diffusion extracellular to periplasm
   chromate [extracellular space] <=> chromate [periplasm]

64. crotonobetaine diffusion extracellular to periplasm
   crotonobetaine [extracellular space] <=> crotonobetaine [periplasm]

65. Crotono-betaine ABC transport, periplasmatic
   ATP [cytosol] + crotonobetaine [periplasm] + H2O [cytosol] => ADP [cytosol] + crotonobetaine [cytosol] + H+ [cytosol] + phosphate [cytosol]

66. Cu2+ diffusion extracellular to periplasm
   Cu2+ [extracellular space] <=> Cu2+ [periplasm]

67. Copper transport via ABC system, periplasmatic
   ATP [cytosol] + Cu2+ [periplasm] + H2O [cytosol] => ADP [cytosol] + Cu2+ [cytosol] + H+ [cytosol] + phosphate [cytosol]

68. Copper export via ATPase, periplasmatic
   ATP [cytosol] + Cu2+ [cytosol] + H2O [cytosol] => ADP [cytosol] + Cu2+ [periplasm] + H+ [cytosol] + phosphate [cytosol]

69. L-cysteine diffusion extracellular to periplasm
   L-cysteine [extracellular space] <=> L-cysteine [periplasm]

70. Cytidine diffusion extracellular to periplasm
   Cytidine [extracellular space] <=> Cytidine [periplasm]

71. Cytidine Transport in via Proton Symport, Reversible, periplasmatic
   Cytidine [periplasm] + H+ [periplasm] <=> Cytidine [cytosol] + H+ [cytosol]

72. 2-deoxyadenosine diffusion extracellular to periplasm
   2-deoxyadenosine [extracellular space] <=> 2-deoxyadenosine [periplasm]

73. deoxyadenosine transport in via proton symport reversible, periplasmatic
   2-deoxyadenosine [periplasm] + H+ [periplasm] <=> 2-deoxyadenosine [cytosol] + H+ [cytosol]

74. Deoxycholate exporter, periplasmatic
   deoxycholic acid [cytosol] + H+ [cytosol] <=> deoxycholic acid [periplasm] + H+ [periplasm]

75. deoxycholic acid diffusion extracellular to periplasm
   deoxycholic acid [extracellular space] <=> deoxycholic acid [periplasm]

76. Deoxycytidine diffusion extracellular to periplasm
   Deoxycytidine [extracellular space] <=> Deoxycytidine [periplasm]

77. deoxycytidine transport in via proton symport reversible, periplasmatic
   Deoxycytidine [periplasm] + H+ [periplasm] <=> Deoxycytidine [cytosol] + H+ [cytosol]

78. Dextrin diffusion extracellular to periplasm
   Dextrin [extracellular space] <=> Dextrin [periplasm]

79. Dextrin uptake via ABC transporter, periplasmatic
   ATP [cytosol] + Dextrin [periplasm] + H2O [cytosol] => ADP [cytosol] + Dextrin [cytosol] + H+ [cytosol] + phosphate [cytosol]

80. Deoxyguanosine diffusion extracellular to periplasm
   Deoxyguanosine [extracellular space] <=> Deoxyguanosine [periplasm]

81. deoxyguanosine transport in via proton symport, periplasmatic
   Deoxyguanosine [periplasm] + H+ [periplasm] => Deoxyguanosine [cytosol] + H+ [cytosol]

82. Deoxyinosine diffusion extracellular to periplasm
   Deoxyinosine [extracellular space] <=> Deoxyinosine [periplasm]

83. deoxyinosine transport in via proton symport, periplasmatic
   Deoxyinosine [periplasm] + H+ [periplasm] => Deoxyinosine [cytosol] + H+ [cytosol]

84. Dimethylamine diffusion extracellular to periplasm
   Dimethylamine [extracellular space] <=> Dimethylamine [periplasm]

85. Dimethylamine transport via proton symport, reversible, periplasmatic
   Dimethylamine [periplasm] + H+ [periplasm] <=> Dimethylamine [cytosol] + H+ [cytosol]

86. Deoxyuridine diffusion extracellular to periplasm
   Deoxyuridine [extracellular space] <=> Deoxyuridine [periplasm]

87. deoxyuridine transport in via proton symport, periplasmatic
   Deoxyuridine [periplasm] + H+ [periplasm] => Deoxyuridine [cytosol] + H+ [cytosol]

88. Fe2+ diffusion extracellular to periplasm
   Fe2+ [extracellular space] <=> Fe2+ [periplasm]

89. iron (II) transport via ABC system, periplasmatic
   ATP [cytosol] + Fe2+ [periplasm] + H2O [cytosol] => ADP [cytosol] + Fe2+ [cytosol] + H+ [cytosol] + phosphate [cytosol]

90. Fe3+ diffusion extracellular to periplasm
   Fe3+ [extracellular space] <=> Fe3+ [periplasm]

91. iron (III) transport via ABC system, periplasmatic, EC 3.6.3.30
   ATP [cytosol] + Fe3+ [periplasm] + H2O [cytosol] => ADP [cytosol] + Fe3+ [cytosol] + H+ [cytosol] + phosphate [cytosol]

92. Formate diffusion extracellular to periplasm
   Formate [extracellular space] <=> Formate [periplasm]

93. formate transport via diffusion, periplasmatic
   Formate [periplasm] <=> Formate [cytosol]

94. D-Fructose diffusion extracellular to periplasm
   D-Fructose [extracellular space] <=> D-Fructose [periplasm]

95. D-fructose transport in via proton symport reversible, periplasmatic
   D-Fructose [periplasm] + H+ [periplasm] <=> D-Fructose [cytosol] + H+ [cytosol]

96. Fumarate diffusion extracellular to periplasm
   Fumarate [extracellular space] <=> Fumarate [periplasm]

97. fumarate irreversible transport via symport, periplasmatic
   Fumarate [periplasm] + H+ [periplasm] => Fumarate [cytosol] + H+ [cytosol]

98. galacturonate transport in via proton symport, periplasmatic
   D-Galacturonate [cytosol] + H+ [cytosol] <=> D-Galacturonate [periplasm] + H+ [periplasm]

99. D-Galacturonate diffusion extracellular to periplasm
   D-Galacturonate [extracellular space] <=> D-Galacturonate [periplasm]

100. D-Galactose diffusion extracellular to periplasm
   D-Galactose [extracellular space] <=> D-Galactose [periplasm]

101. D-galactose transport via ABC system, periplasmatic, EC 3.6.3.17
   ATP [cytosol] + D-Galactose [periplasm] + H2O [cytosol] => ADP [cytosol] + D-Galactose [cytosol] + H+ [cytosol] + phosphate [cytosol]

102. D-Galactose Transport via Proton Symport, periplasmatic
   D-Galactose [periplasm] + 2 H+ [periplasm] <=> D-Galactose [cytosol] + 2 H+ [cytosol]

103. D-Glucosamine diffusion extracellular to periplasm
   D-Glucosamine [extracellular space] <=> D-Glucosamine [periplasm]

104. glucosamine transport (proton symport), periplasmatic
   D-Glucosamine [periplasm] + H+ [periplasm] <=> D-Glucosamine [cytosol] + H+ [cytosol]

105. gamma-butyrobetaine diffusion extracellular to periplasm
   gamma-butyrobetaine [extracellular space] <=> gamma-butyrobetaine [periplasm]

106. gbbtn[c] ABC transport, periplasmatic
   ATP [cytosol] + gamma-butyrobetaine [periplasm] + H2O [cytosol] => ADP [cytosol] + gamma-butyrobetaine [cytosol] + H+ [cytosol] + phosphate [cytosol]

107. glycolaldehyde diffusion extracellular to periplasm
   glycolaldehyde [extracellular space] <=> glycolaldehyde [periplasm]

108. Glycoaldehydye reversible transport, periplasmatic
   glycolaldehyde [periplasm] <=> glycolaldehyde [cytosol]

109. D-glucuronate diffusion extracellular to periplasm
   D-glucuronate [extracellular space] <=> D-glucuronate [periplasm]

110. glucuronate transport in via proton symport, periplasmatic
   D-glucuronate [periplasm] + H+ [periplasm] <=> D-glucuronate [cytosol] + H+ [cytosol]

111. D-glucose diffusion extracellular to periplasm
   D-glucose [extracellular space] <=> D-glucose [periplasm]

112. D-glucose transport via ABC system, periplasmatic, EC 3.6.3.17
   ATP [cytosol] + D-glucose [periplasm] + H2O [cytosol] => ADP [cytosol] + D-glucose [cytosol] + H+ [cytosol] + phosphate [cytosol]

113. L-glutamate diffusion extracellular to periplasm
   L-glutamate [extracellular space] <=> L-glutamate [periplasm]

114. L-glutamate transport via proton symport, reversible, periplasmatic
   L-glutamate [periplasm] + H+ [periplasm] <=> L-glutamate [cytosol] + H+ [cytosol]

115. glycine betaine diffusion extracellular to periplasm
   glycine betaine [extracellular space] <=> glycine betaine [periplasm]

116. Glycine betaine transport via ABC system, periplasmatic
   ATP [cytosol] + glycine betaine [periplasm] + H2O [cytosol] => ADP [cytosol] + glycine betaine [cytosol] + H+ [cytosol] + phosphate [cytosol]

117. Glycerol diffusion extracellular to periplasm
   Glycerol [extracellular space] <=> Glycerol [periplasm]

118. Glycerol Transport via Channel, periplasmatic
   Glycerol [cytosol] <=> Glycerol [periplasm]

119. glycogen, structure 2 (glycogenin-1,6-{7[1,4-Glc], 4[1,4-Glc]}) diffusion extracellular to periplasm
   glycogen, structure 2 (glycogenin-1,6-{7[1,4-Glc], 4[1,4-Glc]}) [extracellular space] <=> glycogen, structure 2 (glycogenin-1,6-{7[1,4-Glc], 4[1,4-Glc]}) [periplasm]

120. glycogen, structure 4 (glycogenin-1,6-{2[1,4-Glc], [1,4-Glc]}) diffusion extracellular to periplasm
   glycogen, structure 4 (glycogenin-1,6-{2[1,4-Glc], [1,4-Glc]}) [extracellular space] <=> glycogen, structure 4 (glycogenin-1,6-{2[1,4-Glc], [1,4-Glc]}) [periplasm]

121. glycogen, structure 5 (glycogenin-2[1,4-Glc]) diffusion extracellular to periplasm
   glycogen, structure 5 (glycogenin-2[1,4-Glc]) [extracellular space] <=> glycogen, structure 5 (glycogenin-2[1,4-Glc]) [periplasm]

122. Guanosine diffusion extracellular to periplasm
   Guanosine [extracellular space] <=> Guanosine [periplasm]

123. Guanosine Transport in via Proton Symport Reversible, periplasmatic
   Guanosine [periplasm] + H+ [periplasm] <=> Guanosine [cytosol] + H+ [cytosol]

124. Oxidized glutathione diffusion extracellular to periplasm
   Oxidized glutathione [extracellular space] <=> Oxidized glutathione [periplasm]

125. oxidized glutathione irreversible uniport, periplasmatic
   Oxidized glutathione [periplasm] => Oxidized glutathione [cytosol]

126. Water diffusion extracellular to periplasm
   H2O [extracellular space] <=> H2O [periplasm]

127. H2O Transport via Diffusion, periplasmatic
   H2O [periplasm] <=> H2O [cytosol]

128. Hydrogen sulfide diffusion extracellular to periplasm
   Hydrogen sulfide [extracellular space] <=> Hydrogen sulfide [periplasm]

129. h2s transport (diffusion), periplasmatic
   Hydrogen sulfide [periplasm] <=> Hydrogen sulfide [cytosol]

130. hydrogen transport, periplasmatic
   Hydrogen [cytosol] <=> Hydrogen [periplasm]

131. Hydrogen diffusion extracellular to periplasm
   Hydrogen [extracellular space] <=> Hydrogen [periplasm]

132. lithocholate diffusion extracellular to periplasm
   lithocholate [extracellular space] <=> lithocholate [periplasm]

133. Lithocholate exporter, periplasmatic
   lithocholate [cytosol] + H+ [cytosol] <=> lithocholate [periplasm] + H+ [periplasm]

134. Mercury (Hg+2) ABC transporter, periplasmatic
   ATP [cytosol] + H2O [cytosol] + Hg2+ [cytosol] => ADP [cytosol] + H+ [cytosol] + Hg2+ [periplasm] + phosphate [cytosol]

135. Hg2+ diffusion extracellular to periplasm
   Hg2+ [extracellular space] <=> Hg2+ [periplasm]

136. Hypoxanthine diffusion extracellular to periplasm
   Hypoxanthine [extracellular space] <=> Hypoxanthine [periplasm]

137. proton diffusion extracellular to periplasm
   H+ [extracellular space] <=> H+ [periplasm]

138. Indole diffusion extracellular to periplasm
   Indole [extracellular space] <=> Indole [periplasm]

139. Indole transport via proton symport, reversible, periplasmatic
   H+ [periplasm] + Indole [periplasm] <=> H+ [cytosol] + Indole [cytosol]

140. Inosine diffusion extracellular to periplasm
   Inosine [extracellular space] <=> Inosine [periplasm]

141. Inosine Transport in via Proton Symport, Reversible, periplasmatic
   H+ [periplasm] + Inosine [periplasm] <=> H+ [cytosol] + Inosine [cytosol]

142. Isobutyrate, 2-Methylpropanoate diffusion extracellular to periplasm
   Isobutyrate, 2-Methylpropanoate [extracellular space] <=> Isobutyrate, 2-Methylpropanoate [periplasm]

143. Isobutyrate transport via proton symport, periplasmatic
   H+ [periplasm] + Isobutyrate, 2-Methylpropanoate [periplasm] <=> H+ [cytosol] + Isobutyrate, 2-Methylpropanoate [cytosol]

144. Isocaproate diffusion extracellular to periplasm
   Isocaproate [extracellular space] <=> Isocaproate [periplasm]

145. Isocaproate transport via proton symport, periplasmatic
   H+ [periplasm] + Isocaproate [periplasm] <=> H+ [cytosol] + Isocaproate [cytosol]

146. Isovalerate, 3-Methylbutanoate diffusion extracellular to periplasm
   Isovalerate, 3-Methylbutanoate [extracellular space] <=> Isovalerate, 3-Methylbutanoate [periplasm]

147. Isovalerate transport via proton symport, periplasmatic
   H+ [periplasm] + Isovalerate, 3-Methylbutanoate [periplasm] <=> H+ [cytosol] + Isovalerate, 3-Methylbutanoate [cytosol]

148. Kestopentaose (4 fru, 1 glc inulin-type fructo-oligosaccharide) diffusion extracellular to periplasm
   Kestopentaose (4 fru, 1 glc inulin-type fructo-oligosaccharide) [extracellular space] <=> Kestopentaose (4 fru, 1 glc inulin-type fructo-oligosaccharide) [periplasm]

149. Kestotetraose (3 fru, 1 glc inulin-type fructo-oligosaccharide) diffusion extracellular to periplasm
   Kestotetraose (3 fru, 1 glc inulin-type fructo-oligosaccharide) [extracellular space] <=> Kestotetraose (3 fru, 1 glc inulin-type fructo-oligosaccharide) [periplasm]

150. Kestose (2 fru, 1 glc inulin-type fructo-oligosaccharide) diffusion extracellular to periplasm
   Kestose (2 fru, 1 glc inulin-type fructo-oligosaccharide) [extracellular space] <=> Kestose (2 fru, 1 glc inulin-type fructo-oligosaccharide) [periplasm]

151. D-lactate diffusion extracellular to periplasm
   D-lactate [extracellular space] <=> D-lactate [periplasm]

152. D-Lactate Transport via Proton Symport, periplasmatic
   H+ [periplasm] + D-lactate [periplasm] <=> H+ [cytosol] + D-lactate [cytosol]

153. L-lactate diffusion extracellular to periplasm
   L-lactate [extracellular space] <=> L-lactate [periplasm]

154. L-Lactate Reversible Transport via Proton Symport, periplasmatic
   H+ [periplasm] + L-lactate [periplasm] <=> H+ [cytosol] + L-lactate [cytosol]

155. Lactose diffusion extracellular to periplasm
   Lactose [extracellular space] <=> Lactose [periplasm]

156. lactose transport via ABC system (import), periplasmatic
   ATP [cytosol] + H2O [cytosol] + Lactose [periplasm] => ADP [cytosol] + H+ [cytosol] + Lactose [cytosol] + phosphate [cytosol]

157. L-leucine diffusion extracellular to periplasm
   L-leucine [extracellular space] <=> L-leucine [periplasm]

158. L-leucine reversible transport via proton symport, periplasmatic
   H+ [periplasm] + L-leucine [periplasm] <=> H+ [cytosol] + L-leucine [cytosol]

159. L-lysine diffusion extracellular to periplasm
   L-lysine [extracellular space] <=> L-lysine [periplasm]

160. L-lysine transport out via proton antiport reversible, periplasmatic
   H+ [periplasm] + L-lysine [cytosol] <=> H+ [cytosol] + L-lysine [periplasm]

161. maltotriose diffusion extracellular to periplasm
   maltotriose [extracellular space] <=> maltotriose [periplasm]

162. Maltotriose transport via ABC system, periplasmatic, EC 3.6.3
   ATP [cytosol] + H2O [cytosol] + maltotriose [periplasm] => ADP [cytosol] + H+ [cytosol] + maltotriose [cytosol] + phosphate [cytosol]

163. Maltose diffusion extracellular to periplasm
   Maltose [extracellular space] <=> Maltose [periplasm]

164. maltose transport via ABC system, periplasmatic, EC 3.6.3.19
   ATP [cytosol] + H2O [cytosol] + Maltose [periplasm] => ADP [cytosol] + H+ [cytosol] + Maltose [cytosol] + phosphate [cytosol]

165. mannotriose (beta-1,4) diffusion extracellular to periplasm
   mannotriose (beta-1,4) [extracellular space] <=> mannotriose (beta-1,4) [periplasm]

166. mannotriose transport via ABC transporter, periplasmatic
   ATP [cytosol] + H2O [cytosol] + mannotriose (beta-1,4) [periplasm] => ADP [cytosol] + H+ [cytosol] + mannotriose (beta-1,4) [cytosol] + phosphate [cytosol]

167. D-Mannose diffusion extracellular to periplasm
   D-Mannose [extracellular space] <=> D-Mannose [periplasm]

168. mannose transport via ABC transporter, periplasmatic
   ATP [cytosol] + H2O [cytosol] + D-Mannose [periplasm] => ADP [cytosol] + H+ [cytosol] + D-Mannose [cytosol] + phosphate [cytosol]

169. Melibiose diffusion extracellular to periplasm
   Melibiose [extracellular space] <=> Melibiose [periplasm]

170. melibiose transport via ABC system (import), periplasmatic
   ATP [cytosol] + H2O [cytosol] + Melibiose [periplasm] => ADP [cytosol] + H+ [cytosol] + Melibiose [cytosol] + phosphate [cytosol]

171. L-methionine diffusion extracellular to periplasm
   L-methionine [extracellular space] <=> L-methionine [periplasm]

172. magnesium diffusion extracellular to periplasm
   magnesium [extracellular space] <=> magnesium [periplasm]

173. magnesium transport via ABC system, periplasmatic
   ATP [cytosol] + H2O [cytosol] + magnesium [periplasm] => ADP [cytosol] + H+ [cytosol] + magnesium [cytosol] + phosphate [cytosol]

174. magnesium transport in/out via permease (no H+), periplasmatic
   magnesium [cytosol] <=> magnesium [periplasm]

175. Menaquinone Secretion/ Uptake (Menaquinone 8), periplasmatic
   Menaquinone 8 [cytosol] <=> Menaquinone 8 [periplasm]

176. Menaquinone 8 diffusion extracellular to periplasm
   Menaquinone 8 [extracellular space] <=> Menaquinone 8 [periplasm]

177. Mn2+ diffusion extracellular to periplasm
   Mn2+ [extracellular space] <=> Mn2+ [periplasm]

178. manganese transport in via proton symport, periplasmatic
   H+ [periplasm] + Mn2+ [periplasm] => H+ [cytosol] + Mn2+ [cytosol]

179. Menaquinone 7 secretion, periplasmatic
   Menaquinone 7 [cytosol] => Menaquinone 7 [periplasm]

180. Menaquinone 7 diffusion extracellular to periplasm
   Menaquinone 7 [extracellular space] <=> Menaquinone 7 [periplasm]

181. Sodium diffusion extracellular to periplasm
   Sodium [extracellular space] <=> Sodium [periplasm]

182. Sodium Proton Antiporter (H:Na Is 1:1), periplasmatic
   H+ [periplasm] + Sodium [cytosol] <=> H+ [cytosol] + Sodium [periplasm]

183. Transport of Ammonium ion, periplasmatic
   Ammonium [periplasm] <=> Ammonium [cytosol]

184. Ammonium diffusion extracellular to periplasm
   Ammonium [extracellular space] <=> Ammonium [periplasm]

185. O2 transport in via diffusion, periplasmatic
   O2 [periplasm] => O2 [cytosol]

186. O2 diffusion extracellular to periplasm
   O2 [extracellular space] <=> O2 [periplasm]

187. phenylacetate diffusion extracellular to periplasm
   phenylacetate [extracellular space] <=> phenylacetate [periplasm]

188. phenylacetate transport in via proton symporter, periplasmatic
   H+ [periplasm] + phenylacetate [periplasm] <=> H+ [cytosol] + phenylacetate [cytosol]

189. Lead diffusion extracellular to periplasm
   Lead [extracellular space] <=> Lead [periplasm]

190. Lead (Pb+2) ABC transporter, periplasmatic
   ATP [cytosol] + H2O [cytosol] + Lead [cytosol] => ADP [cytosol] + H+ [cytosol] + Lead [periplasm] + phosphate [cytosol]

191. Protoheme diffusion extracellular to periplasm
   Protoheme [extracellular space] <=> Protoheme [periplasm]

192. Heme transport via ABC system, periplasmatic
   ATP [cytosol] + H2O [cytosol] + Protoheme [periplasm] => ADP [cytosol] + H+ [cytosol] + Protoheme [cytosol] + phosphate [cytosol]

193. L-phenylalanine diffusion extracellular to periplasm
   L-phenylalanine [extracellular space] <=> L-phenylalanine [periplasm]

194. L-phenylalanine reversible transport via proton symport, periplasmatic
   H+ [periplasm] + L-phenylalanine [periplasm] <=> H+ [cytosol] + L-phenylalanine [cytosol]

195. phosphate transport via ABC system, periplasmatic
   ATP [cytosol] + H2O [cytosol] + phosphate [periplasm] => ADP [cytosol] + H+ [cytosol] + 2 phosphate [cytosol]

196. PIt6b irreversible, periplasmatic
   H+ [periplasm] + phosphate [periplasm] => H+ [cytosol] + phosphate [cytosol]

197. PIt7ir, periplasmatic
   3 Sodium [periplasm] + phosphate [periplasm] => 3 Sodium [cytosol] + phosphate [cytosol]

198. hydrogenphosphate diffusion extracellular to periplasm
   phosphate [extracellular space] <=> phosphate [periplasm]

199. Propionate transport via proton symport reversible, periplasmatic
   H+ [cytosol] + Propionate [cytosol] <=> H+ [periplasm] + Propionate [periplasm]

200. propionate diffusion extracellular to periplasm
   Propionate [extracellular space] <=> Propionate [periplasm]

201. Diphosphate export via proton symport, periplasmatic
   H+ [cytosol] + Diphosphate [cytosol] => H+ [periplasm] + Diphosphate [periplasm]

202. Diphosphate diffusion extracellular to periplasm
   Diphosphate [extracellular space] <=> Diphosphate [periplasm]

203. L-proline diffusion extracellular to periplasm
   L-proline [extracellular space] <=> L-proline [periplasm]

204. proline transporter, periplasmatic
   Sodium [periplasm] + L-proline [periplasm] <=> Sodium [cytosol] + L-proline [cytosol]

205. Putrescine diffusion extracellular to periplasm
   Putrescine [extracellular space] <=> Putrescine [periplasm]

206. Putrescine-ABC transport, periplasmatic, EC 3.6.3.31
   ATP [cytosol] + H2O [cytosol] + Putrescine [periplasm] => ADP [cytosol] + H+ [cytosol] + phosphate [cytosol] + Putrescine [cytosol]

207. putrescine excretion (cytosol to extracellular), periplasmatic
   Putrescine [cytosol] => Putrescine [periplasm]

208. pyruvate diffusion extracellular to periplasm
   Pyruvate [extracellular space] <=> Pyruvate [periplasm]

209. Transport of Pyruvate Reversible via Proton Symport, periplasmatic
   H+ [periplasm] + Pyruvate [periplasm] <=> H+ [cytosol] + Pyruvate [cytosol]

210. Raffinose diffusion extracellular to periplasm
   Raffinose [extracellular space] <=> Raffinose [periplasm]

211. raffinose transport via ABC system (import), periplasmatic
   ATP [cytosol] + H2O [cytosol] + Raffinose [periplasm] => ADP [cytosol] + H+ [cytosol] + phosphate [cytosol] + Raffinose [cytosol]

212. L-serine diffusion extracellular to periplasm
   L-serine [extracellular space] <=> L-serine [periplasm]

213. L-serine reversible transport via proton symport, periplasmatic
   H+ [periplasm] + L-serine [periplasm] <=> H+ [cytosol] + L-serine [cytosol]

214. sulfate diffusion extracellular to periplasm
   sulfate [extracellular space] <=> sulfate [periplasm]

215. sulfate transport in via proton symport, periplasmatic
   H+ [periplasm] + sulfate [periplasm] <=> H+ [cytosol] + sulfate [cytosol]

216. Spermidine diffusion extracellular to periplasm
   Spermidine [extracellular space] <=> Spermidine [periplasm]

217. spermidine transport via ABC system, periplasmatic, EC 3.6.3.31
   ATP [cytosol] + H2O [cytosol] + Spermidine [periplasm] => ADP [cytosol] + H+ [cytosol] + phosphate [cytosol] + Spermidine [cytosol]

218. starch, structure 1 (1,6-{7[1,4-Glc], 4[1,4-Glc]}) diffusion extracellular to periplasm
   starch, structure 1 (1,6-{7[1,4-Glc], 4[1,4-Glc]}) [extracellular space] <=> starch, structure 1 (1,6-{7[1,4-Glc], 4[1,4-Glc]}) [periplasm]

219. starch, structure 2 (1,6-{2[1,4-Glc], [1,4-Glc]}) diffusion extracellular to periplasm
   starch, structure 2 (1,6-{2[1,4-Glc], [1,4-Glc]}) [extracellular space] <=> starch, structure 2 (1,6-{2[1,4-Glc], [1,4-Glc]}) [periplasm]

220. Stachyose diffusion extracellular to periplasm
   Stachyose [extracellular space] <=> Stachyose [periplasm]

221. stachyose transport via ABC system (import), periplasmatic
   ATP [cytosol] + H2O [cytosol] + Stachyose [periplasm] => ADP [cytosol] + H+ [cytosol] + phosphate [cytosol] + Stachyose [cytosol]

222. Succinate diffusion extracellular to periplasm
   Succinate [extracellular space] <=> Succinate [periplasm]

223. succinate transport via proton symport, periplasmatic
   H+ [periplasm] + Succinate [periplasm] <=> H+ [cytosol] + Succinate [cytosol]

224. Sucrose diffusion extracellular to periplasm
   Sucrose [extracellular space] <=> Sucrose [periplasm]

225. sucrose transport in via proton symport, periplasmatic
   H+ [periplasm] + Sucrose [periplasm] => H+ [cytosol] + Sucrose [cytosol]

226. Thymidine diffusion extracellular to periplasm
   Thymidine [extracellular space] <=> Thymidine [periplasm]

227. Thymidine Transport in via Proton Symport Reversible, periplasmatic
   H+ [periplasm] + Thymidine [periplasm] <=> H+ [cytosol] + Thymidine [cytosol]

228. L-tryptophan diffusion extracellular to periplasm
   L-tryptophan [extracellular space] <=> L-tryptophan [periplasm]

229. L-tryptophan reversible transport via proton symport, periplasmatic
   H+ [periplasm] + L-tryptophan [periplasm] <=> H+ [cytosol] + L-tryptophan [cytosol]

230. thiosulfate(2-) diffusion extracellular to periplasm
   thiosulfate(2-) [extracellular space] <=> thiosulfate(2-) [periplasm]

231. thiosulfate transport via ABC system, periplasmatic, EC 3.6.3.25
   ATP [cytosol] + H2O [cytosol] + thiosulfate(2-) [periplasm] => ADP [cytosol] + H+ [cytosol] + phosphate [cytosol] + thiosulfate(2-) [cytosol]

232. tetradecanoate (n-C14:0) diffusion extracellular to periplasm
   tetradecanoate (n-C14:0) [extracellular space] <=> tetradecanoate (n-C14:0) [periplasm]

233. Tetradecanoate transport via proton symport, periplasmatic
   H+ [periplasm] + tetradecanoate (n-C14:0) [periplasm] => H+ [cytosol] + tetradecanoate (n-C14:0) [cytosol]

234. Tyr-194 of apo-glycogenin protein (primer for glycogen synthesis) diffusion extracellular to periplasm
   Tyr-194 of apo-glycogenin protein (primer for glycogen synthesis) [extracellular space] <=> Tyr-194 of apo-glycogenin protein (primer for glycogen synthesis) [periplasm]

235. uracil diffusion extracellular to periplasm
   uracil [extracellular space] <=> uracil [periplasm]

236. uracil transport in via proton symport, periplasmatic
   H+ [periplasm] + uracil [periplasm] => H+ [cytosol] + uracil [cytosol]

237. Urea diffusion extracellular to periplasm
   Urea [extracellular space] <=> Urea [periplasm]

238. Urea Transport via Facilitate Diffusion, periplasmatic
   Urea [periplasm] <=> Urea [cytosol]

239. Uridine diffusion extracellular to periplasm
   Uridine [extracellular space] <=> Uridine [periplasm]

240. Uridine Transport in via Proton Symport Reversible, periplasmatic
   H+ [periplasm] + Uridine [periplasm] <=> H+ [cytosol] + Uridine [cytosol]

241. L-valine diffusion extracellular to periplasm
   L-valine [extracellular space] <=> L-valine [periplasm]

242. L-valine reversible transport via proton symport, periplasmatic
   H+ [periplasm] + L-valine [periplasm] <=> H+ [cytosol] + L-valine [cytosol]

243. Xanthine diffusion extracellular to periplasm
   Xanthine [extracellular space] <=> Xanthine [periplasm]

244. xanthine transport in via proton symport, periplasmatic
   H+ [periplasm] + Xanthine [periplasm] => H+ [cytosol] + Xanthine [cytosol]

245. Xylooligosaccharide, xylotetraose diffusion extracellular to periplasm
   Xylooligosaccharide, xylotetraose [extracellular space] <=> Xylooligosaccharide, xylotetraose [periplasm]

246. Xylotetraose transport via ABC system, periplasmatic
   ATP [cytosol] + H2O [cytosol] + Xylooligosaccharide, xylotetraose [periplasm] => ADP [cytosol] + H+ [cytosol] + phosphate [cytosol] + Xylooligosaccharide, xylotetraose [cytosol]

247. aldehydo-D-xylose diffusion extracellular to periplasm
   aldehydo-D-xylose [extracellular space] <=> aldehydo-D-xylose [periplasm]

248. D-xylose transport via ABC system, periplasmatic
   ATP [cytosol] + H2O [cytosol] + aldehydo-D-xylose [periplasm] => ADP [cytosol] + H+ [cytosol] + phosphate [cytosol] + aldehydo-D-xylose [cytosol]

249. D-Xylose Reversible Transport, periplasmatic
   aldehydo-D-xylose [periplasm] <=> aldehydo-D-xylose [cytosol]

Subsystem: Transport, periplasmatic